Stk11ip
Organism: Mus musculus (translated from human by orthology)
Evidence: text mining, prediction, high-throughput screens or automatic expansion of pathway diagrams; not curated as such by hand
Identifier: Q3TAA7
Protein name: Serine/threonine-protein kinase 11-interacting protein

Text-mined or predicted regulation:
- Transcription factors without a cited paper, each regulates transcription of Stk11ip: Bhlhe22, Srebf1, Zbtb33 [ReMap, DoRothEA confidence D]; Cebpa, Ets1, Foxp1, Hnf4a, Tfap2c [PAZAR, DoRothEA confidence D]; E2f4 [ARACNe-GTEx, PAZAR, DoRothEA confidence D]